Gemmobacter-aquarius (paromita98/RECONSTRUCTION-OF-GENOME-SCALE-METABOLIC-MODEL): pyruvate fermentation to propanoate I
Organism: Paragemmobacter aquarius
12 reactions and 8 genes.

1. (S)-malate:NAD+ oxidoreductase (rxn00248_c0), EC 1.1.1.37
   NAD + L-Malate ⇌ H+ + NADH + Oxaloacetate  (cytosol)
   Genes: NZ_CP028918_1_2715142_2716008

2. (S)-2-Methyl-3-oxopropanoyl-CoA:pyruvate carboxyltransferase (rxn00678_c0), EC 2.1.3.1
   Pyruvate + D-methylmalonyl-CoA ⇌ Oxaloacetate + Propionyl-CoA  (cytosol)
   Genes: NZ_CP028918_1_889833_886393

3. Propanoyl-CoA: succinate CoA-transferase (rxn09174_c0), EC 2.8.3.27
   Succinate + Propionyl-CoA ⇌ Succinyl-CoA + Propionate  (cytosol)

4. (R)-Methylmalonyl-CoA CoA-carbonylmutase (rxn00602_c0), EC 5.4.99.2
   L-methylmalonyl-CoA ⇌ Succinyl-CoA  (cytosol)
   Genes: NZ_CP028918_1_1052682_1054829 or NZ_CP028918_1_2657739_2659820

5. (S)-malate hydro-lyase (fumarate-forming) (rxn00799_c0), EC 4.2.1.2
   L-Malate ⇌ H2O + Fumarate  (cytosol)
   Genes: NZ_CP028918_1_2397657_2399033

6. fumarate reductase (rxn08527_c0), EC 1.3.5.1
   Fumarate + Menaquinol 8 → Succinate + Menaquinone 8  (cytosol)
   Genes: NZ_CP028918_1_2706923_2706237

7. fumarate reductase complex (i.e. FRD, involved in anaerobic respiration, repressed in aerobic respiration) (rxn09272_c0), EC 1.3.5.1
   Succinate + Ubiquinone-8 → Fumarate + Ubiquinol-8  (cytosol)
   Genes: NZ_CP028918_1_2706923_2706237 or NZ_CP028918_1_2709538_2707760

8. fumarate reductase (rxn08528_c0), EC 1.3.5.1
   Fumarate + 2-Demethylmenaquinol 8 → Succinate + 2-Demethylmenaquinone 8  (cytosol)
   Genes: NZ_CP028918_1_2706923_2706237

9. Succinic dehydrogenase (rxn09417_c0), EC 1.3.5.1
   Succinate + Ubiquinone-6 → Fumarate + Ubiquinol-6  (cytosol)
   Genes: NZ_CP028918_1_2706923_2706237 or NZ_CP028918_1_2709538_2707760

10. succinate dehydrogenase (menaquinol 7:0 proton) (rxn13706_c0), EC 1.3.5.1
   Fumarate [cytosol] + mql7 [extracellular space] ⇌ Succinate [cytosol] + Menaquinone 7 [extracellular space]
   Genes: NZ_CP028918_1_2706923_2706237

11. succinate dehydrogenase (methylmenaquinol 7: 0proton) (rxn13707_c0), EC 1.3.5.1
   Fumarate [cytosol] + methymenaquinol 7 [extracellular space] → Succinate [cytosol] + methylmenaquinone 7 [extracellular space]
   Genes: NZ_CP028918_1_2706923_2706237

12. Methylmalonyl-CoA epimerase (rxn01996_c0), EC 5.1.99.1
   L-methylmalonyl-CoA ⇌ D-methylmalonyl-CoA  (cytosol)
   Genes: NZ_CP028918_1_2662192_2661791

Genes: NZ_CP028918_1_2715142_2716008, NZ_CP028918_1_1052682_1054829, NZ_CP028918_1_2657739_2659820, NZ_CP028918_1_889833_886393, NZ_CP028918_1_2397657_2399033, NZ_CP028918_1_2662192_2661791, NZ_CP028918_1_2706923_2706237, NZ_CP028918_1_2709538_2707760